Organism: Shewanella oneidensis MR-1, genome GCF_000146165.2 (Gammaproteobacteria); 5 of 8 orthologous groups of one pathway present.

- PdxB, 4-phosphoerythronate dehydrogenase (COG1052; EC 1.1.1.290): SO_RS04545 (WP_011071244.1, 329 aa), SO_RS16955 (WP_011073434.1, 318 aa)
- dxs, Deoxyxylulose-5-phosphate synthase (COG1154; EC 2.2.1.7): SO_RS07085 (WP_011071704.1, 622 aa)
- pdxA, 4-hydroxy-L-threonine phosphate dehydrogenase PdxA (COG1995; EC 1.1.1.262): SO_RS16990 (WP_011073441.1, 328 aa)
- pdxJ, Pyridoxine 5'-phosphate synthase PdxJ (COG0854; EC 2.6.99.2): SO_RS06270 (WP_011071560.1, 245 aa)
- pdxH, Pyridoxine/pyridoxamine 5'-phosphate oxidase (COG0259; EC 1.4.3.5): SO_RS13420 (WP_011072804.1, 212 aa)
Not found in this genome: pdxK (COG2240), SNZ1 (COG0214), SNZ2 (COG0311)

Pathway or system: Pyridoxal phosphate biosynthesis.
